23S rRNA modification in Pengzhenrongella sicca LRZ-2

Genome GCF_017569225.1 (Actinomycetota); 2 of 12 orthologous groups present.

- RlmN, 23S rRNA A2503 and tRNA A37 adenine C2-methylase RlmN (COG0820; EC 2.1.1.192): J4E96_RS06230 (WP_227424905.1, 383 aa)
  (1) adenosine(2503) in 23S rRNA + 2 reduced [2Fe-2S]-[ferredoxin] + 2 S-adenosyl-L-methionine = 2-methyladenosine(2503) in 23S rRNA + 5'-deoxyadenosine + L-methionine + 2 oxidized [2Fe-2S]-[ferredoxin] + S-adenosyl-L-homocysteine. (2) adenosine(37) in tRNA + 2 reduced [2Fe-2S]-[ferredoxin] + 2 S-adenosyl-L-methionine = 2-methyladenosine(37) in tRNA + 5'-deoxyadenosine + L-methionine + 2 oxidized [2Fe-2S]-[ferredoxin] + S-adenosyl-L-homocysteine
- RluA, 23S rRNA- or tRNA-specific pseudouridine synthase RluA (COG0564; EC 5.4.99.28;EC 5.4.99.29): J4E96_RS06855 (WP_227425022.1, 317 aa), J4E96_RS08860 (WP_227425387.1, 314 aa)
  uridine(32) in tRNA = pseudouridine(32) in tRNA; uridine(746) in 23S rRNA = pseudouridine(746) in 23S rRNA
Not found in this genome: RlmE (COG0293), RlmF (COG3129), RlmH (COG1576), RlmJ (COG2961), RlmK (COG1092), RlmL (COG0116), RlmM (COG2933), RlhA (COG0826), MrnC (COG1939), YhaM (COG3481)
